O-Antigen nucleotide sugar biosynthesis - Paenibacillus barcinonensis
KEGG pathway pbac00541
Organism: Paenibacillus barcinonensis (Prokaryotes > Bacteria > Bacilli > Paenibacillus)
Genes are placed on KEGG's reference pathway by orthology. The organism may not use every step.
Class: Metabolism > Glycan biosynthesis and metabolism

The O-antigen is a repetitive glycan polymer with a repeat unit of two to six sugar residues, and comprises the outermost and immunogenic domain of the lipopolysaccharide (map00540). Most of the sugar residues are derived from nucleotide sugars and the genes for their biosynthesis seem to be well conserved among Gram-negative bacterial species. They include UDP-sugars synthesized from Glc-1P via UDP-Glc or from GlcNAc-1P via UDP-GlcNAc, GDP-sugars synthesized from Fru-6P via GDP-Man, and dTDP-sugars and CDP-sugars synthesized from Glc-1P via dTDP-Glc and CDP-Glc, respectively. CMP-sugars are also synthesized from UDP-GlcNAc. The O-antigen nucleotide sugar biosynthesis genes often form gene clusters with glycosyltransferase genes and other processing genes such as for translocation and polymerization.

dTDP-L-Rha biosynthesis, Glc-1P => dTDP-L-Rha (module M00793, complete in this genome):
(1) D-Glucose 1-phosphate => dTDP-glucose. dTTP + D-Glucose 1-phosphate <=> Diphosphate + dTDP-glucose (R02328, EC 2.7.7.24). Catalysed by glucose-1-phosphate thymidylyltransferase: HUB98_11500.
(2) dTDP-glucose => dTDP-4-oxo-6-deoxy-D-glucose. dTDP-glucose <=> dTDP-4-oxo-6-deoxy-D-glucose + H2O (R06513, EC 4.2.1.46). Catalysed by dTDP-glucose 4,6-dehydratase: rfbB (HUB98_13905), HUB98_15800.
(3) dTDP-4-oxo-6-deoxy-D-glucose <=> dTDP-4-dehydro-beta-L-rhamnose (R06514, EC 5.1.3.13). Catalysed by dTDP-4-dehydrorhamnose 3,5-epimerase: rfbC (HUB98_13910).
(4) dTDP-4-dehydro-beta-L-rhamnose => dTDP-L-rhamnose. dTDP-L-rhamnose + NADP+ <=> dTDP-4-dehydro-beta-L-rhamnose + NADPH + H+ (R02777, EC 1.1.1.133). Catalysed by dTDP-4-dehydrorhamnose reductase: HUB98_11280, rfbD (HUB98_13900).

Further reactions:
* UDP-N-acetyl-alpha-D-glucosamine => UDP-2-acetamido-2,6-dideoxy-beta-L-arabino-hexos-4-ulose. UDP-N-acetyl-alpha-D-glucosamine <=> UDP-2-acetamido-2,6-dideoxy-beta-L-arabino-hexos-4-ulose + H2O (R09697, EC 4.2.1.115). Catalysed by UDP-N-acetylglucosamine 4,6-dehydratase: HUB98_11285.
* UDP-glucose => UDP-glucuronate. UDP-glucose + H2O + 2 NAD+ <=> UDP-glucuronate + 2 NADH + 2 H+ (R00286, EC 1.1.1.22). Catalysed by UDPglucose 6-dehydrogenase: HUB98_23230.
* UDP-N-acetyl-alpha-D-glucosamine => UDP-N-acetyl-2-amino-2-deoxy-D-glucuronate. UDP-N-acetyl-alpha-D-glucosamine + 2 NAD+ + H2O <=> UDP-N-acetyl-2-amino-2-deoxy-D-glucuronate + 2 NADH + 2 H+ (R00421, EC 1.1.1.136). Catalysed by UDP-N-acetyl-D-glucosamine dehydrogenase: HUB98_07315.
* UDP-N-acetyl-alpha-D-glucosamine <=> UDP-N-acetyl-D-mannosamine (R00420, EC 5.1.3.14). Catalysed by UDP-N-acetylglucosamine 2-epimerase (non-hydrolysing): wecB (HUB98_11290), wecB (HUB98_14415).
* D-Mannose 1-phosphate <=> GDP-mannose. GTP + D-Mannose 1-phosphate <=> Diphosphate + GDP-mannose (R00885, EC 2.7.7.13). Catalysed by mannose-1-phosphate guanylyltransferase: HUB98_23225.
* D-Glucose 1-phosphate <=> UDP-glucose. UTP + D-Glucose 1-phosphate <=> Diphosphate + UDP-glucose (R00289, EC 2.7.7.9). Catalysed by UTP--glucose-1-phosphate uridylyltransferase: galU (HUB98_23175), galU (HUB98_13915).
* N-Acetyl-alpha-D-glucosamine 1-phosphate => UDP-N-acetyl-alpha-D-glucosamine. UTP + N-Acetyl-alpha-D-glucosamine 1-phosphate <=> Diphosphate + UDP-N-acetyl-alpha-D-glucosamine (R00416, EC 2.7.7.23). Catalysed by bifunctional UDP-N-acetylglucosamine pyrophosphorylase / glucosamine-1-phosphate N-acetyltransferase: glmU (HUB98_17270).

Other genes on the map:
* galE (HUB98_10425): UDP-glucose 4-epimerase GalE [K01784; EC 5.1.3.2]
* HUB98_25070: class I mannose-6-phosphate isomerase [K01809; EC 5.3.1.8]

Compounds on the reference map, across all species:
UDP-glucose; UDP-N-acetyl-alpha-D-glucosamine; UDP-alpha-D-galactose; D-Fructose 6-phosphate; GDP-mannose; D-Glucose 1-phosphate; CMP-N-acetylneuraminate; UDP-glucuronate; UDP-N-acetyl-D-galactosamine; N-Acetylneuraminate; D-Mannose 6-phosphate; GDP-L-fucose; CDP-glucose; UDP-D-galacturonate; D-Mannose 1-phosphate; N-Acetyl-D-mannosamine; dTDP-4-dehydro-beta-L-rhamnose; dTDP-glucose; UDP-N-acetyl-D-mannosamine; CDP-4-dehydro-6-deoxy-D-glucose; GDP-4-dehydro-6-deoxy-D-mannose; CDP-abequose; UDP-L-iduronate; GDP-6-deoxy-D-talose; GDP-6-deoxy-D-mannose; dTDP-6-deoxy-beta-L-talose; dTDP-L-rhamnose; CDP-3,6-dideoxy-D-glucose; CDP-3,6-dideoxy-D-mannose; UDP-alpha-D-galactofuranose; dTDP-4-amino-4,6-dideoxy-D-glucose; CDP-4-dehydro-3,6-dideoxy-D-glucose; dTDP-4-amino-4,6-dideoxy-D-galactose; N-Acetyl-alpha-D-glucosamine 1-phosphate; UDP-N-acetyl-2-amino-2-deoxy-D-glucuronate; UDP-2-acetamido-4-dehydro-2,6-dideoxyglucose; UDP-2-acetamido-4-amino-2,4,6-trideoxy-alpha-D-glucose; dTDP-4-acetamido-4,6-dideoxy-D-glucose; UDP-N-acetyl-D-mannosaminouronate; dTDP-D-fucose; dTDP-4-oxo-6-deoxy-D-glucose; dTDP-3-oxo-6-deoxy-D-glucose; dTDP-3-amino-3,6-dideoxy-D-glucose; UDP-N-acetyl-D-galactosaminuronic acid; CDP-4-dehydro-3,6-dideoxy-D-glucose epimer; CDP-ascarylose; UDP-2,3-diacetamido-2,3-dideoxy-alpha-D-glucuronate; UDP-2,3-diacetamido-2,3-dideoxy-alpha-D-mannuronate; UDP-2-acetamido-2,6-dideoxy-beta-L-arabino-hexos-4-ulose; dTDP-3-amino-3,6-dideoxy-alpha-D-galactopyranose; dTDP-3-dehydro-6-deoxy-alpha-D-galactopyranose; UDP-4-amino-4,6-dideoxy-N-acetyl-beta-L-altrosamine; UDP-2,4-bis(acetamido)-2,4,6-trideoxy-beta-L-altropyranose; 2,4-Bis(acetamido)-2,4,6-trideoxy-beta-L-altropyranose; Pseudaminic acid; CMP-pseudaminic acid; dTDP-3-acetamido-3,6-dideoxy-alpha-D-galactopyranose; UDP-2-acetamido-3-amino-2,3-dideoxy-alpha-D-glucuronate; UDP-2-acetamido-2-deoxy-alpha-D-ribo-hex-3-uluronate; dTDP-4-acetamido-4,6-dideoxy-alpha-D-galactose; GDP-4-dehydro-3,6-dideoxy-alpha-D-mannose; GDP-beta-L-colitose; GDP-4-amino-4,6-dideoxy-alpha-D-mannose; GDP-4-acetamido-4,6-dideoxy-alpha-D-mannose; dTDP-alpha-D-fucofuranose; UDP-2-acetamido-2,6-dideoxy-beta-L-talose; UDP-2-acetamido-2,6-dideoxy-beta-L-lyxo-4-hexulose; UDP-N-acetyl-beta-L-fucosamine; UDP-2-acetamido-2-deoxy-alpha-D-galacturonamide; UDP-2,3-dideoxy-2-acetamido-3-acetamidino-alpha-D-mannuronic acid; UDP-2-acetamido-4-(D-alanylamino)-2,4,6-trideoxy-alpha-D-glucopyranose; UDP-2-acetamido-4-(D-alanylamino)-2,4,6-trideoxy-alpha-D-mannopyranose; 2-Acetamido-4-(D-alanylamino)-2,4,6-trideoxy-D-mannopyranose; 5-N-Acetyl-7-N-(D-alanyl)-legionaminic acid; CMP-5-N-acetyl-7-N-(D-alanyl)-legionaminic acid; UDP-2,4-diacetamido-2,4,6-trideoxy-beta-L-idose; UDP-2,4-diacetamido-2,4,6-trideoxy-beta-L-gulose; 2,4-Diacetamido-2,4,6-trideoxy-beta-L-gulose; 5,7-Diacetamido-3,5,7,9-tetradeoxy-L-glycero-D-galacto-non-2-ulosonic acid; CMP-5,7-diacetamido-3,5,7,9-tetradeoxy-L-glycero-D-galacto-non-2-ulosonic acid; dTDP-3-acetamido-3,6-dideoxy-alpha-D-glucose; UDP-2-acetamido-2,6-dideoxy-beta-L-mannose; UDP-2-acetamido-2,6-dideoxy-beta-L-glucose; UDP-2-acetamido-2,6-dideoxy-alpha-D-galactose; UDP-2-acetamido-2,6-dideoxy-alpha-D-glucose; UDP-2,6-dideoxy-2-acetamidino-beta-L-galactose; UDP-4-amino-4,6-dideoxy-N-acetyl-beta-L-idosamine; GDP-N-formyl-alpha-D-perosamine; UDP-2-acetamido-4-amino-2,4,6-trideoxy-D-galactose; UDP-2-acetamido-2-deoxy-L-altruronic acid

Modules complete in this genome:
* dTDP-L-Rha biosynthesis, Glc-1P => dTDP-L-Rha (M00793)

Related pathways:
* Amino sugar and nucleotide sugar metabolism
